Folate biosynthesis - Paraneptunicella aestuarii
KEGG pathway paew00790
Organism: Paraneptunicella aestuarii (Prokaryotes > Bacteria > other Gammaproteobacteria > Paraneptunicella)
Genes are placed on KEGG's reference pathway by orthology. The organism may not use every step.
Class: Metabolism > Metabolism of cofactors and vitamins

[Tetrahydrofolate biosynthesis, GTP => THF (module M00126, complete in this genome)]
(1) GTP => Formamidopyrimidine nucleoside triphosphate. GTP + H2O <=> Formamidopyrimidine nucleoside triphosphate (R00428, EC 3.5.4.16). Catalysed by GTP cyclohydrolase IA: folE (KIH87_18175).
(2) Formamidopyrimidine nucleoside triphosphate => 2,5-Diaminopyrimidine nucleoside triphosphate. Formamidopyrimidine nucleoside triphosphate + H2O <=> 2,5-Diaminopyrimidine nucleoside triphosphate + Formate (R05046, EC 3.5.4.16). Catalysed by GTP cyclohydrolase IA: folE.
(3) 2,5-Diaminopyrimidine nucleoside triphosphate <=> 2,5-Diamino-6-(5'-triphosphoryl-3',4'-trihydroxy-2'-oxopentyl)-amino-4-oxopyrimidine (R05048, EC 3.5.4.16). Catalysed by GTP cyclohydrolase IA: folE.
(4) 2,5-Diamino-6-(5'-triphosphoryl-3',4'-trihydroxy-2'-oxopentyl)-amino-4-oxopyrimidine => 7,8-Dihydroneopterin 3'-triphosphate. 7,8-Dihydroneopterin 3'-triphosphate + H2O <=> 2,5-Diamino-6-(5'-triphosphoryl-3',4'-trihydroxy-2'-oxopentyl)-amino-4-oxopyrimidine (R04639, EC 3.5.4.16). Catalysed by GTP cyclohydrolase IA: folE.
(5) 7,8-Dihydroneopterin 3'-triphosphate => Dihydroneopterin phosphate. 7,8-Dihydroneopterin 3'-triphosphate + H2O <=> Dihydroneopterin phosphate + Diphosphate (R04638, EC 3.6.1.67). Catalysed by dihydroneopterin triphosphate diphosphatase: nudB (KIH87_11425).
(6) Dihydroneopterin phosphate => 7,8-Dihydroneopterin. Reaction R04621. No gene is listed for this step.
- Alternative to steps 5-6: 7,8-Dihydroneopterin 3'-triphosphate => 7,8-Dihydroneopterin. 7,8-Dihydroneopterin 3'-triphosphate + 3 H2O <=> 7,8-Dihydroneopterin + 3 Orthophosphate (R04620, EC 3.1.3.1). Catalysed by alkaline phosphatase: KIH87_06980, KIH87_06985; alkaline phosphatase D: KIH87_06255.
(7) 7,8-Dihydroneopterin => 6-(Hydroxymethyl)-7,8-dihydropterin. 7,8-Dihydroneopterin <=> Glycolaldehyde + 6-(Hydroxymethyl)-7,8-dihydropterin (R03504, EC 4.1.2.25). Catalysed by 7,8-dihydroneopterin aldolase/epimerase/oxygenase: folB (KIH87_15315).
(8) 6-(Hydroxymethyl)-7,8-dihydropterin => 6-Hydroxymethyl-7,8-dihydropterin diphosphate. ATP + 6-(Hydroxymethyl)-7,8-dihydropterin <=> AMP + 6-Hydroxymethyl-7,8-dihydropterin diphosphate (R03503, EC 2.7.6.3). Catalysed by 2-amino-4-hydroxy-6-hydroxymethyldihydropteridine diphosphokinase: folK (KIH87_15310), folK (KIH87_17910).
(9) From the product of step 7: 6-(Hydroxymethyl)-7,8-dihydropterin => Dihydropteroate. 6-(Hydroxymethyl)-7,8-dihydropterin + 4-Aminobenzoate <=> Dihydropteroate + H2O (R03066, EC 2.5.1.15). Catalysed by dihydropteroate synthase: folP (KIH87_05940).
(10) From the product of step 8: 6-Hydroxymethyl-7,8-dihydropterin diphosphate => Dihydropteroate. 6-Hydroxymethyl-7,8-dihydropterin diphosphate + 4-Aminobenzoate <=> Diphosphate + Dihydropteroate (R03067, EC 2.5.1.15). Catalysed by dihydropteroate synthase: folP.
(11) Dihydropteroate => Dihydrofolate. ATP + Dihydropteroate + L-Glutamate <=> ADP + Orthophosphate + Dihydrofolate (R02237, EC 6.3.2.12, 6.3.2.17). Catalysed by dihydrofolate synthase / folylpolyglutamate synthase: folC (KIH87_08605).
(12) Dihydrofolate <=> Tetrahydrofolate. Tetrahydrofolate + NAD+ <=> Dihydrofolate + NADH + H+ (R00936, EC 1.5.1.3). Catalysed by dihydrofolate reductase: folA (KIH87_16050); dihydromonapterin reductase / dihydrofolate reductase: folM (KIH87_04315), KIH87_18420. Alternatively: Tetrahydrofolate + NADP+ <=> Dihydrofolate + NADPH + H+ (R00939, EC 1.5.1.3). Catalysed by dihydrofolate reductase: folA; dihydromonapterin reductase / dihydrofolate reductase: folM, KIH87_18420.

[Molybdenum cofactor biosynthesis, GTP => molybdenum cofactor (module M00880, complete in this genome)]
(1) GTP => (8S)-3',8-Cyclo-7,8-dihydroguanosine 5'-triphosphate. GTP + S-Adenosyl-L-methionine + Reduced acceptor <=> (8S)-3',8-Cyclo-7,8-dihydroguanosine 5'-triphosphate + 5'-Deoxyadenosine + L-Methionine + Acceptor (R09394, EC 4.1.99.22). Catalysed by GTP 3',8-cyclase: moaA (KIH87_09505).
(2) (8S)-3',8-Cyclo-7,8-dihydroguanosine 5'-triphosphate => Precursor Z. (8S)-3',8-Cyclo-7,8-dihydroguanosine 5'-triphosphate + H2O <=> Precursor Z + Diphosphate (R11372, EC 4.6.1.17). Catalysed by cyclic pyranopterin monophosphate synthase: moaC (KIH87_09515).
(3) Precursor Z => Molybdopterin. Precursor Z + 2 Thiocarboxy-[sulfur-carrier protein] <=> Molybdopterin + 2 Sulfur-carrier protein (R09395, EC 2.8.1.12). Catalysed by molybdopterin synthase catalytic subunit: moaE (KIH87_09525).
(4) Molybdopterin => Adenylated molybdopterin. ATP + Molybdopterin <=> Diphosphate + Adenylated molybdopterin (R09726, EC 2.7.7.75). Catalysed by molybdopterin adenylyltransferase: moaB (KIH87_09510).
(5) Adenylated molybdopterin => Molybdoenzyme molybdenum cofactor. Adenylated molybdopterin + Molybdate <=> Molybdoenzyme molybdenum cofactor + AMP + H2O (R09735, EC 2.10.1.1). Catalysed by molybdopterin molybdotransferase: KIH87_09465.

[PreQ1 biosynthesis, GTP => 7-Aminomethyl-7-deazaguanine (module M00988, partly present)]
(1) GTP => Formamidopyrimidine nucleoside triphosphate. Reaction R00428 (folE), as in step 1 of module M00126.
(2) Formamidopyrimidine nucleoside triphosphate => 2,5-Diaminopyrimidine nucleoside triphosphate. Reaction R05046 (folE), as in step 2 of module M00126.
(3) 2,5-Diaminopyrimidine nucleoside triphosphate => 2,5-Diamino-6-(5'-triphosphoryl-3',4'-trihydroxy-2'-oxopentyl)-amino-4-oxopyrimidine. Reaction R05048 (folE), as in step 3 of module M00126.
(4) 2,5-Diamino-6-(5'-triphosphoryl-3',4'-trihydroxy-2'-oxopentyl)-amino-4-oxopyrimidine => 7,8-Dihydroneopterin 3'-triphosphate. Reaction R04639 (folE), as in step 4 of module M00126.
(5) 7,8-Dihydroneopterin 3'-triphosphate => 6-Carboxy-5,6,7,8-tetrahydropterin. Reaction R09959. No gene is listed for this step.
(6) 6-Carboxy-5,6,7,8-tetrahydropterin => 7-Carboxy-7-carbaguanine. 6-Carboxy-5,6,7,8-tetrahydropterin <=> 7-Carboxy-7-carbaguanine + Ammonia (R10002, EC 4.3.99.3). Catalysed by 7-carboxy-7-deazaguanine synthase: queE (KIH87_14320).
(7) 7-Carboxy-7-carbaguanine => 7-Cyano-7-carbaguanine. 2 ATP + Ammonia + 7-Carboxy-7-carbaguanine <=> 2 AMP + 2 Diphosphate + 7-Cyano-7-carbaguanine (R09978, EC 6.3.4.20). Catalysed by 7-cyano-7-deazaguanine synthase: queC (KIH87_14325).
(8) 7-Cyano-7-carbaguanine => 7-Aminomethyl-7-carbaguanine. 7-Aminomethyl-7-carbaguanine + 2 NADP+ <=> 7-Cyano-7-carbaguanine + 2 NADPH + 2 H+ (R07605, EC 1.7.1.13). Catalysed by 7-cyano-7-deazaguanine reductase: queF (KIH87_04870).

[Further reactions]
- GTP => 2,5-Diamino-6-(5-phospho-D-ribosylamino)pyrimidin-4(3H)-one. GTP + 4 H2O <=> Formate + 2,5-Diamino-6-(5-phospho-D-ribosylamino)pyrimidin-4(3H)-one + 2 Orthophosphate (R00425, EC 3.5.4.25). Catalysed by GTP cyclohydrolase II: ribA (KIH87_01255), ribA (KIH87_09785); 3,4-dihydroxy 2-butanone 4-phosphate synthase / GTP cyclohydrolase II: ribB (KIH87_12580).
- 7,8-Dihydroneopterin 3'-triphosphate <=> 7,8-Dihydromonapterin 3'-triphosphate (R11082, EC 5.1.99.7). Catalysed by D-erythro-7,8-dihydroneopterin triphosphate epimerase: folX (KIH87_11575).
- 7,8-Dihydroneopterin => 7,8-Dihydroxanthopterin. 7,8-Dihydroneopterin + Oxygen <=> 7,8-Dihydroxanthopterin + Formate + Glycolaldehyde (R11037, EC 1.13.11.81). Catalysed by 7,8-dihydroneopterin aldolase/epimerase/oxygenase: folB.
- 7,8-Dihydroneopterin <=> 7,8-Dihydromonapterin (R11073, EC 5.1.99.8). Catalysed by 7,8-dihydroneopterin aldolase/epimerase/oxygenase: folB.
- 7,8-Dihydromonapterin => 5,6,7,8-Tetrahydromonapterin. 5,6,7,8-Tetrahydromonapterin + NADP+ <=> 7,8-Dihydromonapterin + NADPH + H+ (R11019, EC 1.5.1.50). Catalysed by dihydromonapterin reductase / dihydrofolate reductase: folM, KIH87_18420.
- Dihydrofolate <=> Folate. Dihydrofolate + NAD+ <=> Folate + NADH + H+ (R02235, EC 1.5.1.3). Catalysed by dihydrofolate reductase: folA.
- Folate => Tetrahydrofolate. Tetrahydrofolate + 2 NAD+ <=> Folate + 2 NADH + 2 H+ (R00937, EC 1.5.1.3). Catalysed by dihydrofolate reductase: folA.
- Tetrahydrofolate <=> THF-L-glutamate. ATP + Tetrahydrofolate + L-Glutamate <=> ADP + Orthophosphate + THF-L-glutamate (R00942, EC 6.3.2.17). Catalysed by dihydrofolate synthase / folylpolyglutamate synthase: folC.
- Folate => Tetrahydrofolate. Tetrahydrofolate + 2 NADP+ <=> Folate + 2 NADPH + 2 H+ (R00940, EC 1.5.1.3). Catalysed by dihydrofolate reductase: folA.
- Dihydrofolate <=> Folate. Dihydrofolate + NADP+ <=> Folate + NADPH + H+ (R02236, EC 1.5.1.3). Catalysed by dihydrofolate reductase: folA.
- Tetrahydrobiopterin => 4a-Hydroxytetrahydrobiopterin. L-Phenylalanine + Tetrahydrobiopterin + Oxygen <=> L-Tyrosine + 4a-Hydroxytetrahydrobiopterin (R07211, EC 1.14.16.1). Catalysed by phenylalanine-4-hydroxylase: KIH87_13885.
- 4a-Hydroxytetrahydrobiopterin => Dihydrobiopterin. 4a-Hydroxytetrahydrobiopterin <=> Dihydrobiopterin + H2O (R04734, EC 4.2.1.96). Catalysed by 4a-hydroxytetrahydrobiopterin dehydratase: KIH87_14085.
- 7,8-Dihydrobiopterin => Tetrahydrobiopterin. Tetrahydrobiopterin + NADP+ <=> 7,8-Dihydrobiopterin + NADPH + H+ (R11765, EC 1.5.1.3). Catalysed by dihydrofolate reductase: folA.
- Molybdoenzyme molybdenum cofactor => Guanylyl molybdenum cofactor. Molybdoenzyme molybdenum cofactor + GTP <=> Guanylyl molybdenum cofactor + Diphosphate (R11581, EC 2.7.7.77). Catalysed by molybdenum cofactor guanylyltransferase: KIH87_14830.
- Molybdoenzyme molybdenum cofactor => Cytidylyl molybdenum cofactor. Molybdoenzyme molybdenum cofactor + CTP <=> Cytidylyl molybdenum cofactor + Diphosphate (R11582, EC 2.7.7.76). Catalysed by molybdenum cofactor cytidylyltransferase: KIH87_09445.
- Chorismate => 4-Amino-4-deoxychorismate. Chorismate + L-Glutamine <=> 4-Amino-4-deoxychorismate + L-Glutamate (R01716, EC 2.6.1.85). Catalysed by para-aminobenzoate synthetase component II: KIH87_18075; para-aminobenzoate synthetase component I: pabB (KIH87_07690).
- 4-Amino-4-deoxychorismate => 4-Aminobenzoate. 4-Amino-4-deoxychorismate <=> 4-Aminobenzoate + Pyruvate (R05553, EC 4.1.3.38). Catalysed by 4-amino-4-deoxychorismate lyase: pabC (KIH87_08785).
- THF-polyglutamate <=> THF-polyglutamate. ATP + THF-polyglutamate(n) + L-Glutamate <=> ADP + Orthophosphate + THF-polyglutamate(n+1) (R04241, EC 6.3.2.17). Catalysed by dihydrofolate synthase / folylpolyglutamate synthase: folC.

[Modules complete in this genome]
- Tetrahydrofolate biosynthesis, GTP => THF (M00126)
- Molybdenum cofactor biosynthesis, GTP => molybdenum cofactor (M00880)
